A KEGG organism pathway
Organism: Schaalia meyeri (Prokaryotes > Bacteria > Actinomycetota > Schaalia)
The steps and any description are KEGG's general ones. This genome's genes are matched to them by orthology.

Reaction sequence 1:
1. Pyruvate + Thiamin diphosphate => 2-(alpha-Hydroxyethyl)thiamine diphosphate. Pyruvate + Thiamin diphosphate <=> 2-(alpha-Hydroxyethyl)thiamine diphosphate + CO2 (R00014, EC 1.2.4.1). Catalysed by pyruvate dehydrogenase E1 component: ADJ76_03635.
2. 2-(alpha-Hydroxyethyl)thiamine diphosphate + Enzyme N6-(lipoyl)lysine <=> [Dihydrolipoyllysine-residue acetyltransferase] S-acetyldihydrolipoyllysine + Thiamin diphosphate (R03270, EC 1.2.4.1). Catalysed by pyruvate dehydrogenase E1 component: ADJ76_03635.
3. [Dihydrolipoyllysine-residue acetyltransferase] S-acetyldihydrolipoyllysine <=> Acetyl-CoA + Enzyme N6-(dihydrolipoyl)lysine. Acetyl-CoA + Enzyme N6-(dihydrolipoyl)lysine <=> CoA + [Dihydrolipoyllysine-residue acetyltransferase] S-acetyldihydrolipoyllysine (R02569, EC 2.3.1.12). Catalysed by pyruvate dehydrogenase E2 component (dihydrolipoyllysine-residue acetyltransferase): ADJ76_03390, ADJ76_05915.
Alternative to steps 1-3: Pyruvate => Acetyl-CoA. Pyruvate + CoA + NAD+ <=> Acetyl-CoA + CO2 + NADH + H+ (R00209, EC 1.2.1.104). Catalysed by pyruvate dehydrogenase E1 component: ADJ76_03635; dihydrolipoyl dehydrogenase: ADJ76_03385, ADJ76_05910; pyruvate dehydrogenase E2 component (dihydrolipoyllysine-residue acetyltransferase): ADJ76_03390, ADJ76_05915.
4. Enzyme N6-(dihydrolipoyl)lysine <=> Enzyme N6-(lipoyl)lysine. Enzyme N6-(dihydrolipoyl)lysine + NAD+ <=> Enzyme N6-(lipoyl)lysine + NADH + H+ (R07618, EC 1.8.1.4). Catalysed by dihydrolipoyl dehydrogenase: ADJ76_03385, ADJ76_05910.

Reaction sequence 2:
1. Acetyl-CoA <=> Acetyl phosphate. Acetyl-CoA + Orthophosphate <=> CoA + Acetyl phosphate (R00230, EC 2.3.1.8). Catalysed by phosphate acetyltransferase: ADJ76_00800.
2. Acetyl phosphate <=> Acetate. ATP + Acetate <=> ADP + Acetyl phosphate (R00315, EC 2.7.2.1). Catalysed by acetate kinase: ADJ76_00795.

Further reactions:
Pyruvate <=> Phosphoenolpyruvate. ATP + Pyruvate + Orthophosphate <=> AMP + Phosphoenolpyruvate + Diphosphate (R00206, EC 2.7.9.1). Catalysed by pyruvate, orthophosphate dikinase: ADJ76_06575.
Oxaloacetate <=> (S)-Malate. (S)-Malate + NAD+ <=> Oxaloacetate + NADH + H+ (R00342, EC 1.1.1.37). Catalysed by malate dehydrogenase: ADJ76_00935.
Phosphoenolpyruvate => Pyruvate. ATP + Pyruvate <=> ADP + Phosphoenolpyruvate (R00200, EC 2.7.1.40). Catalysed by pyruvate kinase: ADJ76_02875.
Acetyl-CoA + Formate <=> Pyruvate. Acetyl-CoA + Formate <=> CoA + Pyruvate (R00212, EC 2.3.1.54). Catalysed by formate C-acetyltransferase: ADJ76_04245.
(S)-Malate <=> Pyruvate. (S)-Malate + NAD+ <=> Pyruvate + CO2 + NADH + H+ (R00214, EC 1.1.1.38). Catalysed by malate dehydrogenase (oxaloacetate-decarboxylating): ADJ76_01800.
Acetyl-CoA => Malonyl-CoA. ATP + Acetyl-CoA + HCO3- <=> ADP + Orthophosphate + Malonyl-CoA (R00742, EC 6.4.1.2). Catalysed by acetyl-CoA/propionyl-CoA/long-chain acyl-CoA carboxylase, biotin carboxylase, biotin carboxyl carrier protein: ADJ76_03960.
Acetyl-CoA => alpha-Isopropylmalate. alpha-Isopropylmalate + CoA <=> Acetyl-CoA + 3-Methyl-2-oxobutanoic acid + H2O (R01213, EC 2.3.3.13). Catalysed by 2-isopropylmalate synthase: ADJ76_04795.
Phosphoenolpyruvate => Pyruvate. Nucleoside triphosphate + Pyruvate <=> NDP + Phosphoenolpyruvate (R02320, EC 2.7.1.40). Catalysed by pyruvate kinase: ADJ76_02875.
Oxaloacetate <=> Phosphoenolpyruvate. GTP + Oxaloacetate <=> GDP + Phosphoenolpyruvate + CO2 (R00431, EC 4.1.1.32). Catalysed by phosphoenolpyruvate carboxykinase (GTP): ADJ76_08670.
Oxaloacetate <=> Phosphoenolpyruvate. ITP + Oxaloacetate <=> IDP + Phosphoenolpyruvate + CO2 (R00726, EC 4.1.1.32). Catalysed by phosphoenolpyruvate carboxykinase (GTP): ADJ76_08670.
(S)-Malate <=> Fumarate. (S)-Malate <=> Fumarate + H2O (R01082, EC 4.2.1.2). Catalysed by fumarate hydratase, class II: fumC (ADJ76_01730).
(S)-Lactate <=> Pyruvate. (S)-Lactate + NAD+ <=> Pyruvate + NADH + H+ (R00703, EC 1.1.1.27). Catalysed by L-lactate dehydrogenase: ADJ76_02005.
(R)-S-Lactoylglutathione => (R)-Lactate. (R)-S-Lactoylglutathione + H2O <=> Glutathione + (R)-Lactate (R01736, EC 3.1.2.6). Catalysed by hydroxyacylglutathione hydrolase: ADJ76_00900, ADJ76_02775.
(R)-S-Lactoylglutathione <=> Methylglyoxal. (R)-S-Lactoylglutathione <=> Glutathione + Methylglyoxal (R02530, EC 4.4.1.5). Catalysed by lactoylglutathione lyase: ADJ76_08835.

This pathway is Pyruvate metabolism - Schaalia meyeri.
KEGG pathway amy00620
Class: Metabolism > Carbohydrate metabolism

Modules complete in this genome:
Phosphate acetyltransferase-acetate kinase pathway, acetyl-CoA => acetate (M00579)
Pyruvate oxidation, pyruvate => acetyl-CoA (M00307)
